Siroheme biosynthesis in Hymenobacter aquaticus

Class: Porphyrin-containing compound metabolism. Proteins placed by automatic annotation (unreviewed entries).

Sub-pathway: sirohydrochlorin from precorrin-2
Step 1 of 1: precorrin-2 dehydrogenase (EC 1.3.1.76). Genes: E5K00_11290 (A0A4Z0Q9A6)
  precorrin-2 + NAD(+) = sirohydrochlorin + NADH + 2 H(+) [RHEA:15613]
